# RNA processing > RNA 3'-end processing > snRNA maturation > DSP snRNA processing complex

Organism: Vaccinium macrocarpon
Source: MapMan bin assignment (PLAZA 5.0)

RNA processing > RNA 3'-end processing > snRNA maturation > DSP snRNA processing complex > component DSP1 (1):
- vmacro15931

RNA processing > RNA 3'-end processing > snRNA maturation > DSP snRNA processing complex > component DSP2 (1):
- vmacro05339

RNA processing > RNA 3'-end processing > snRNA maturation > DSP snRNA processing complex > component DSP3/SIEL (1):
vmacro20327

RNA processing > RNA 3'-end processing > snRNA maturation > DSP snRNA processing complex > component DSP4 (1):
vmacro13739

RNA processing > RNA 3'-end processing > snRNA maturation > DSP snRNA processing complex > nuclease component CPSF73-I (2):
- vmacro19878
- vmacro19877

Identifier: 16.3.2.1
Parent bin: RNA processing > RNA 3'-end processing > snRNA maturation
Child terms with annotated genes: RNA processing > RNA 3'-end processing > snRNA maturation > DSP snRNA processing complex > component DSP1 (1); RNA processing > RNA 3'-end processing > snRNA maturation > DSP snRNA processing complex > component DSP2 (1); RNA processing > RNA 3'-end processing > snRNA maturation > DSP snRNA processing complex > component DSP3/SIEL (1); RNA processing > RNA 3'-end processing > snRNA maturation > DSP snRNA processing complex > component DSP4 (1); RNA processing > RNA 3'-end processing > snRNA maturation > DSP snRNA processing complex > nuclease component CPSF73-I (2)
